Adenosylcobalamin biosynthesis in Idiomarina xiamenensis 10-D-4

Class: Cofactor biosynthesis. Proteins placed by automatic annotation (unreviewed entries).

Other members. Genes: A10D4_03010 (K2L681)
